Organism: Solanum lycopersicum
Source: MapMan bin assignment (MapMan store resource 539)

Genes assigned to this bin (1):
- Solyc03g117120

MapMan bin: Protein translocation > nucleus > nuclear pore complex (NPC) > outer ring > scaffold nucleoporin (NUP96/MOS3)
Identifier: 23.5.1.1.4
Parent bin: Protein translocation > nucleus > nuclear pore complex (NPC) > outer ring
